Phosphatidylethanolamine biosynthesis in Endocarpon pusillum Z07020

Class: Phospholipid metabolism. Proteins placed by automatic annotation (unreviewed entries).

Sub-pathway: phosphatidylethanolamine from CDP-diacylglycerol
Step 1 of 2: CDP-diacylglycerol--serine O-phosphatidyltransferase (EC 2.7.8.8). Genes: EPUS_07320 (U1HZT2)
  a CDP-1,2-diacyl-sn-glycerol + L-serine = a 1,2-diacyl-sn-glycero-3-phospho-L-serine + CMP + H(+) [RHEA:16913]
Step 2 of 2: phosphatidylserine decarboxylase (EC 4.1.1.65). Genes: PSD2 (EPUS_00821, U1GRT5), PSD1 (EPUS_02402, U1HKU6)
  a 1,2-diacyl-sn-glycero-3-phospho-L-serine + H(+) = a 1,2-diacyl-sn-glycero-3-phosphoethanolamine + CO2 [RHEA:20828]

Not placed at a step:
Other members. Genes: EPUS_01410 (U1GEM0)
